One subsystem of EMBL GEMs Yersinia pestis CO92, a genome-scale metabolic model of Yersinia pestis CO92: 3 reactions and 1 gene.
The model file names no subsystems; reactions are grouped by the subsystem or pathway that their identifiers have in BiGG, VMH, KEGG or MetaCyc, so a group may be only a fragment of its pathway.

reaction | equation | compartment | EC | gene rule | PMID
Betaine-aldehyde dehydrogenase | Betaine aldehyde + H2O + Nicotinamide adenine dinucleotide → Glycine betaine + 2 H+ + Nicotinamide adenine dinucleotide - reduced | cytosol | 1.2.1.8 | YP_002346205.1 | -
Betaine-homocysteine S-methyltransferase | Glycine betaine + L-Homocysteine → L-Methionine + N,N-Dimethylglycine | cytosol | 2.1.1.5 | - | -
DMGDH | Flavin adenine dinucleotide oxidized + H2O + N,N-Dimethylglycine ⇌ Flavin adenine dinucleotide reduced + Formaldehyde + Sarcosine | cytosol | - | - | -

Subsystem: Glycine, serine and threonine metabolism